One subsystem of Gut microbiome atlas model msp_0793, a genome-scale metabolic model of unclassified Clostridiales Family XIII. Incertae Sedis (metagenomic species pangenome msp_0793): 17 reactions.
The model file names no subsystems; reactions are grouped by the subsystem or pathway that their identifiers have in BiGG, VMH, KEGG or MetaCyc, so a group may be only a fragment of its pathway.

- Oxaloacetate + GTP + H+ => CO2 + GDP + Phosphoenolpyruvate in the cytosol. GTP:oxaloacetate carboxy-lyase (transphosphorylating) (EC 4.1.1.32), no gene assigned.
- ADP + Phosphoenolpyruvate => ATP + Pyruvate in the cytosol. ATP:pyruvate O2-phosphotransferase (EC 2.7.1.40), no gene assigned.
- Pyruvate + TPP + H+ => CO2 + 2-Hydroxyethyl-ThPP in the cytosol. pyruvate:thiamin diphosphate acetaldehydetransferase (EC 1.2.4.1, 2.2.1.6, 4.1.1.1), no gene assigned.
- NADH + Pyruvate + H+ => NAD + L-Lactate in the cytosol. (S)-Lactate:NAD+ oxidoreductase (EC 1.1.1.27), no gene assigned.
- CoA + Pyruvate + 2 Oxidizedferredoxin => CO2 + Acetyl-CoA + 2 H+ + 2 Reducedferredoxin in the cytosol. pyruvate:ferredoxin 2-oxidoreductase (CoA-acetylating) (EC 1.2.7.1), no gene assigned.
- ATP + CoA + Acetate <=> ADP + Phosphate + Acetyl-CoA in the cytosol. Acetate:CoA ligase (ADP-forming) (EC 6.2.1.13), no gene assigned.
- Acetyl-CoA + Dihydrolipoamide <=> CoA + S-Acetyldihydrolipoamide in the cytosol. acetyl-CoA:enzyme N6-(dihydrolipoyl)lysine S-acetyltransferase (EC 2.3.1.12), no gene assigned.
- 2-Phospho-D-glycerate <=> H2O + Phosphoenolpyruvate in the cytosol. 2-Phospho-D-glycerate hydro-lyase (EC 4.2.1.11), no gene assigned.
- Oxaloacetate + H+ + ITP => CO2 + Phosphoenolpyruvate + IDP in the cytosol. ITP:oxaloacetate carboxy-lyase (transphosphorylating) (EC 4.1.1.32), no gene assigned.
- NADP + Ethanol <=> NADPH + H+ + Acetaldehyde in the cytosol. Ethanol:NADP+ oxidoreductase (EC 1.1.1.2, 1.1.1.71), no gene assigned.
- H2O + NAD + Acetaldehyde => NADH + Acetate + 2 H+ in the cytosol. Acetaldehyde:NAD+ oxidoreductase (EC 1.2.1.3, 1.2.1.5), no gene assigned.
- NAD + Ethanol <=> NADH + H+ + Acetaldehyde in the cytosol. Ethanol:NAD+ oxidoreductase (EC 1.1.1.1, 1.1.1.71), no gene assigned.
- Glucose-1-phosphate <=> D-glucose-6-phosphate in the cytosol. alpha-D-Glucose 1-phosphate 1,6-phosphomutase (EC 5.4.2.2, 5.4.2.5), no gene assigned.
- Glyceraldehyde3-phosphate <=> Glycerone-phosphate in the cytosol. D-Glyceraldehyde-3-phosphate ketol-isomerase (EC 5.3.1.1), no gene assigned.
- NAD + Phosphate + Glyceraldehyde3-phosphate <=> NADH + 1,3-Bisphospho-D-glycerate in the cytosol. D-Glyceraldehyde-3-phosphate:NAD+ oxidoreductase(phosphorylating) (EC 1.2.1.12, 1.2.1.13, 1.2.1.59), no gene assigned.
- ADP + 1,3-Bisphospho-D-glycerate => ATP + H+ + 3-Phosphoglycerate in the cytosol. ATP:3-phospho-D-glycerate 1-phosphotransferase (EC 2.7.2.3), no gene assigned.
- 2-Phospho-D-glycerate <=> 3-Phosphoglycerate in the cytosol. 2-Phospho-D-glycerate 2,3-phosphomutase (EC 5.4.2.1, 5.4.2.4), no gene assigned.

Subsystem: Glycolysis / Gluconeogenesis